Heme O biosynthesis in Rhodospirillum centenum SW

Class: Porphyrin-containing compound metabolism. Proteins placed by automatic annotation (unreviewed entries).

Sub-pathway: heme O from protoheme
Step 1 of 1: heme o synthase (EC 2.5.1.141). Genes: ctaB (RC1_3632, B6IXF7)
  heme b + (2E,6E)-farnesyl diphosphate + H2O = Fe(II)-heme o + diphosphate [RHEA:28070]
